pyruvate decarboxylation to acetyl CoA

Organism: Brassica oleracea var. oleracea
Source: Boleracea_oleraceaCyc enzyme list, placed on PMN pathways by enzyme name (computationally predicted pathway/genome database)

Identifier: PYRUVDEHYD-PWY
Synonyms: pyruvate dehydrogenase complex; acetyl-CoA biosynthesis I (pyruvate dehydrogenase complex); pyruvic acid decarboxylation to acetyl CoA; pyruvate dehydrogenase system
Pathway class: Acetyl-CoA Biosynthesis; Carboxylic Acid Degradation
Part of: superpathway of acetyl-CoA biosynthesis; superpathway of cytosolic glycolysis (plants), pyruvate dehydrogenase and TCA cycle
Linked pathways: pyruvate -> Glycolysis; acetyl-CoA -> TCA cycle
Evidence in the reference record: experimental

Summary (from the reference record of this pathway):
General Information: 2-Oxo acid dehydrogenase complexes convert 2-oxo acids to the corresponding acyl-CoA derivatives in an irreversible reaction. Five members of this family are known at present, including the pyruvate dehydrogenase complex, the 2-oxoglutarate dehydrogenase complex, the branched-chain α-keto acid dehydrogenase complex, the glycine dehydrogenase complex, and the acetoin dehydrogenase complex. The 2-oxo acid dehydrogenase complexes share a common structure. They consist of three main components, namely a 2-oxo acid dehydrogenase (E1), a dihydrolipoamide acyltransferase (E2), and dihydrolipoamide dehydrogenase (E3). Plants have two forms of pyruvate dehydrogenase complex, one in the plastid and the other in the mitochondrion. The two complexes have distinct physiological roles. The plastid pyruvate dehydrogenase complex provides the main acetyl-CoA source for de novo fatty acid biosynthesis (fatty acid biosynthesis initiation I). The mitochondrial complex provides acetyl-CoA for the TCA cycle II (plants and fungi) cycle and NADH for oxidative phosphorylation. Both complexes are feedback inhibited by acetyl-CoA and NADH. However the two complexes differ in other aspects of enzyme characteristics. The mitochondrial complex but not the plastid one is regulated by phosphorylation. The plastid complex requires higher Mg2+ concentration and more alkaline pH for maximal enzyme activity [PMID 12631264].

Reaction steps:
1. coenzyme A + a [pyruvate dehydrogenase E2 protein] N6-S-acetyldihydrolipoyl-L-lysine => acetyl-CoA + a [pyruvate dehydrogenase E2 protein] N6-dihydrolipoyl-L-lysine (EC 2.3.1.12; RXN0-1133)
   enzyme: lipoate acetyltransferase, encoded by Bo2g013880, Bo5g131890, Bo9g075910, Bo9g159860, Bo8g012770, Bo8g080900, Bo3g065830, Bo6g051020, Bo6g033150, Bo17968s010, Bo01146s030, Bo6g044130, Bo9g159910, Bo7g057880, Bo7g082230, Bo4g125570
   follows step 3
2. a [pyruvate dehydrogenase E2 protein] N6-dihydrolipoyl-L-lysine + NAD+ => a [pyruvate dehydrogenase E2 protein] N6-lipoyl-L-lysine + NADH + H+ (EC 1.8.1.4; RXN0-1132)
   enzyme: dihydrolipoamide dehydrogenase, encoded by Bo6g010830, Bo5g123250, Bo26984s010, Bo7g104250, Bo5g123220, Bo3g068570, Bo1g055050
3. pyruvate + a [pyruvate dehydrogenase E2 protein] N6-lipoyl-L-lysine + H+ => a [pyruvate dehydrogenase E2 protein] N6-S-acetyldihydrolipoyl-L-lysine + CO2 (EC 1.2.4.1; RXN0-1134)
   enzyme: pyruvate:[dihydrolipoyllysine-residue acetyltransferase]-lipoyllysine 2-oxidoreductase, encoded by Bo8g117630, Bo3g024070, Bo9g097350, Bo1g090470, Bo5g062420, Bo6g110750, Bo8g075170, Bo4g084750, Bo7g054620, Bo4g039510, Bo2g050670, Bo3g147600, Bo4g084730, Bo5g041200, Bo5g002720, Bo8g117660

Genes (39): Bo2g013880, Bo5g131890, Bo9g075910, Bo9g159860, Bo8g012770, Bo8g080900, Bo3g065830, Bo6g051020, Bo6g033150, Bo17968s010, Bo01146s030, Bo6g044130, Bo9g159910, Bo7g057880, Bo7g082230, Bo4g125570, Bo6g010830, Bo5g123250, Bo26984s010, Bo7g104250, Bo5g123220, Bo3g068570, Bo1g055050, Bo8g117630, Bo3g024070, Bo9g097350, Bo1g090470, Bo5g062420, Bo6g110750, Bo8g075170, Bo4g084750, Bo7g054620, Bo4g039510, Bo2g050670, Bo3g147600, Bo4g084730, Bo5g041200, Bo5g002720, Bo8g117660
